A KEGG organism pathway
Organism: Rhizobium esperanzae (Prokaryotes > Bacteria > Alphaproteobacteria > Rhizobium)
Projected from a reference pathway through KEGG orthologs, so not all of it need apply to this organism.

Genes:
arcB (AMJ99_CH04128): arginase [K01476; EC 3.5.3.1]
AMJ99_CH03912: ornithine/DAP/Arg decarboxylase protein [K01581; EC 4.1.1.17]
petA (AMJ99_CH03246): ubiquinol--cytochrome-c reductase iron-sulfur subunit [K00411; EC 7.1.1.8]

The pathway described above: Efferocytosis - Rhizobium esperanzae
KEGG pathway rez04148
Class: Cellular Processes > Transport and catabolism
